Organism: Dialister histaminiformans. Proteins placed by automatic annotation (unreviewed entries).

Member: glucosamine-1-phosphate N-acetyltransferase (EC 2.3.1.157); UDP-N-acetylglucosamine diphosphorylase (EC 2.7.7.23). Genes: glmU (SAMN02910343_00775, A0A1G5VPB2)
  alpha-D-glucosamine 1-phosphate + acetyl-CoA = N-acetyl-alpha-D-glucosamine 1-phosphate + CoA + H(+) [RHEA:13725]
  N-acetyl-alpha-D-glucosamine 1-phosphate + UTP + H(+) = UDP-N-acetyl-alpha-D-glucosamine + diphosphate [RHEA:13509]
Member: UDP-3-O-(3-hydroxymyristoyl)glucosamine N-acyltransferase (EC 2.3.1.191). Genes: lpxD (SAMN02910343_01154, A0A1G5W609)
  a UDP-3-O-[(3R)-3-hydroxyacyl]-alpha-D-glucosamine + a (3R)-hydroxyacyl-[ACP] = a UDP-2-N,3-O-bis[(3R)-3-hydroxyacyl]-alpha-D-glucosamine + holo-[ACP] + H(+) [RHEA:53836]

Pathway: LPS lipid A biosynthesis (bacterial outer membrane biogenesis) in Dialister histaminiformans.
